One subsystem of EMBL GEMs Carboxydothermus hydrogenoformans Z 2901, a genome-scale metabolic model of Carboxydothermus hydrogenoformans Z 2901: 4 reactions and 4 genes.
The model file names no subsystems; reactions are grouped by the subsystem or pathway that their identifiers have in BiGG, VMH, KEGG or MetaCyc, so a group may be only a fragment of its pathway.

- AMP + Inorganic triphosphate <=> ADP + Diphosphate in the cytosol. Adenylate kinase (Inorganic triphosphate) (EC 2.7.4.3), encoded by WP_011344250.1.
- CMP + H+ + H2O => Ammonium + UMP in the cytosol. CMP deaminase (EC 3.5.4.12), encoded by WP_028052265.1.
- ATP + Ammonium + UTP => ADP + CTP + 2 H+ + Phosphate in the cytosol. CTP synthase  NH3 (EC 6.3.4.2), encoded by WP_011343073.1.
- H+ + H2O + 5-Methylcytosine <=> Ammonium + Thymine in the cytosol. 5-Methylcytosine aminohydrolase (EC 3.5.4.1), encoded by WP_011345539.1.

Genes: WP_011344250.1, WP_028052265.1, WP_011343073.1, WP_011345539.1

Subsystem: Nucleotide Metabolism